One subsystem of EMBL GEMs Vibrio litoralis DSM 17657, a genome-scale metabolic model of Vibrio litoralis DSM 17657: 5 reactions and 7 genes.
The model file names no subsystems; reactions are grouped by the subsystem or pathway that their identifiers have in BiGG, VMH, KEGG or MetaCyc, so a group may be only a fragment of its pathway.

reaction | equation | compartment | EC | gene rule | PMID
Methylglyoxal synthase | Dihydroxyacetone phosphate => Methylglyoxal + Phosphate | cytosol | 4.2.3.3 | WP_027695513.1 or WP_027695694.1 (can also be spontaneous) | -
Aldose reductase (methylglyoxal) | H+ + Methylglyoxal + Nicotinamide adenine dinucleotide phosphate - reduced => Acetol + Nicotinamide adenine dinucleotide phosphate | cytosol | 1.1.1.- | WP_027696838.1 | -
D-Lactaldehyde:NAD+ 1-oxidoreductase | H+ + Methylglyoxal + Nicotinamide adenine dinucleotide - reduced => D-Lactaldehyde + Nicotinamide adenine dinucleotide | cytosol | 1.1.1.79 | WP_006742744.1 | -
Lactoylglutathione lyase | Reduced glutathione + Methylglyoxal => (R)-S-Lactoylglutathione | cytosol | 4.4.1.5 | WP_027697358.1 | -
Hydroxyacylglutathione hydrolase | H2O + (R)-S-Lactoylglutathione => Reduced glutathione + H+ + D-Lactate | cytosol | 3.1.2.6 | WP_027696037.1 or WP_027696928.1 | -

Subsystem: Methylglyoxal Metabolism